L-proline biosynthesis in Hymenobacter psychrophilus

Class: Amino-acid biosynthesis. Proteins placed by automatic annotation (unreviewed entries).

Sub-pathway: L-proline from L-glutamate 5-semialdehyde
Step 1 of 1: pyrroline-5-carboxylate reductase (EC 1.5.1.2). Genes: proC (SAMN04488069_102135, A0A1H3CWB2)
  L-proline + NADP(+) = (S)-1-pyrroline-5-carboxylate + NADPH + 2 H(+) [RHEA:14109]
  L-proline + NAD(+) = (S)-1-pyrroline-5-carboxylate + NADH + 2 H(+) [RHEA:14105]

Not placed at a step:
Other members. Genes: SAMN04488069_10675 (A0A1H3HNC2)
